Sulfur metabolism - Draconibacterium orientale
KEGG pathway dori00920
Organism: Draconibacterium orientale (Prokaryotes > Bacteria > Bacteroidota > Draconibacterium)
Projected from a reference pathway through KEGG orthologs, so not all of it need apply to this organism.
Class: Metabolism > Energy metabolism

Sulfur is an essential element for life and the metabolism of organic sulfur compounds plays an important role in the global sulfur cycle. Sulfur occurs in various oxidation states ranging from +6 in sulfate to -2 in sulfide (H2S). Sulfate reduction can occur in both an energy consuming assimilatory pathway and an energy producing dissimilatory pathway. The assimilatory pathway, which is found in a wide range of organisms, produces reduced sulfur compounds for the biosynthesis of S-containing amino acids and does not lead to direct excretion of sulfide. In the dissimilatory pathway, which is restricted to obligatory anaerobic bacterial and archaeal lineages, sulfate (or sulfur) is the terminal electron acceptor of the respiratory chain producing large quantities of inorganic sulfide. Both pathways start from the activation of sulfate by reaction with ATP to form adenylyl sulfate (APS). In the assimilatory pathway APS is converted to 3'-phosphoadenylyl sulfate (PAPS) and then reduced to sulfite, and sulfite is further reduced to sulfide by the assimilatory sulfite reductase. In the dissimilatory pathway APS is directly reduced to sulfite, and sulfite is further reduced to sulfide by the dissimilatory sulfite reductase. The capacity for oxidation of sulfur is quite widespread among bacteria and archaea, comprising phototrophs and chemolithoautotrophs. The SOX (sulfur-oxidation) system is a well-known sulfur oxidation pathway and is found in both photosynthetic and non-photosynthetic sulfur-oxidizing bacteria. Green sulfur bacteria and purple sulfur bacteria carry out anoxygenic photosynthesis with reduced sulfur compounds such as sulfide and elemental sulfur, as well as thiosulfate (in some species with the SOX system), as the electron donor for photoautotrophic growth. In some chemolithoautotrophic sulfur oxidizers (such as Thiobacillus denitrificans), it has been suggested that dissimilatory sulfur reduction enzymes operate in the reverse direction, forming a sulfur oxidation pathway from sulfite to APS and then to sulfate.

Assimilatory sulfate reduction, sulfate => H2S (module M00176, complete in this genome):
1) Sulfate <=> Adenylyl sulfate. ATP + Sulfate <=> Diphosphate + Adenylyl sulfate (R00529, EC 2.7.7.4). Catalysed by bifunctional enzyme CysN/CysC: FH5T_02640; sulfate adenylyltransferase subunit 2: FH5T_02635.
2) Adenylyl sulfate => 3'-Phosphoadenylyl sulfate. ATP + Adenylyl sulfate <=> ADP + 3'-Phosphoadenylyl sulfate (R00509, EC 2.7.1.25). Catalysed by bifunctional enzyme CysN/CysC: FH5T_02640.
3) 3'-Phosphoadenylyl sulfate => Sulfite. Thioredoxin + 3'-Phosphoadenylyl sulfate <=> Thioredoxin disulfide + Sulfite + Adenosine 3',5'-bisphosphate (R02021, EC 1.8.4.8). Catalysed by phosphoadenosine phosphosulfate reductase: FH5T_00365.
4) Sulfite <=> Hydrogen sulfide. Hydrogen sulfide + 3 NADP+ + 3 H2O <=> Sulfite + 3 NADPH + 3 H+ (R00858, EC 1.8.1.2). Catalysed by sulfite reductase (NADPH) flavoprotein alpha-component: FH5T_12715, FH5T_14225; sulfite reductase (NADPH) hemoprotein beta-component: FH5T_12720.

Cysteine biosynthesis, serine => cysteine (module M00021, complete in this genome):
1) L-Serine => O-Acetyl-L-serine. L-Serine + Acetyl-CoA <=> O-Acetyl-L-serine + CoA (R00586, EC 2.3.1.30). Catalysed by serine O-acetyltransferase: FH5T_17685.
2) O-Acetyl-L-serine + Hydrogen sulfide => L-Cysteine. O-Acetyl-L-serine + Hydrogen sulfide <=> L-Cysteine + Acetate (R00897, EC 2.5.1.47). Catalysed by cysteine synthase: FH5T_05200.

Further reactions:
- Thiosulfate => Tetrathionate. 2 Thiosulfate + Decylubiquinone <=> Tetrathionate + Decylubiquinol (R07177, EC 1.8.5.2). Catalysed by thiosulfate dehydrogenase (quinone): FH5T_11135.
- 3'-Phosphoadenylyl sulfate => Adenylyl sulfate. 3'-Phosphoadenylyl sulfate + H2O <=> Adenylyl sulfate + Orthophosphate (R00508, EC 3.1.3.7). Catalysed by 3'(2'), 5'-bisphosphate nucleotidase: FH5T_08400, FH5T_14945; bifunctional oligoribonuclease and PAP phosphatase NrnA: FH5T_20080.
- L-Homoserine => O-Succinyl-L-homoserine. Succinyl-CoA + L-Homoserine <=> CoA + O-Succinyl-L-homoserine (R01777, EC 2.3.1.46). Catalysed by homoserine O-succinyltransferase/O-acetyltransferase: FH5T_19735.

Modules complete in this genome:
- Cysteine biosynthesis, serine => cysteine (M00021)
- Assimilatory sulfate reduction, sulfate => H2S (M00176)
